Chorismate biosynthesis in Gelatoporia subvermispora B

Class: Metabolic intermediate biosynthesis. Proteins placed by automatic annotation (unreviewed entries).

Sub-pathway: chorismate from D-erythrose 4-phosphate and phosphoenolpyruvate
Step 1 of 7: 3-deoxy-7-phosphoheptulonate synthase (EC 2.5.1.54). Genes: CERSUDRAFT_110898 (M2RN50)
  D-erythrose 4-phosphate + phosphoenolpyruvate + H2O = 7-phospho-2-dehydro-3-deoxy-D-arabino-heptonate + phosphate [RHEA:14717]
Step 6 of 7: 3-phosphoshikimate 1-carboxyvinyltransferase (EC 2.5.1.19); 3-dehydroquinate synthase (EC 4.2.3.4); 3-dehydroquinate dehydratase (EC 4.2.1.10); shikimate dehydrogenase (NADP(+)) (EC 1.1.1.25); shikimate kinase (EC 2.7.1.71). Genes: CERSUDRAFT_161831 (M2R2J7)
  3-phosphoshikimate + phosphoenolpyruvate = 5-O-(1-carboxyvinyl)-3-phosphoshikimate + phosphate [RHEA:21256]
  7-phospho-2-dehydro-3-deoxy-D-arabino-heptonate = 3-dehydroquinate + phosphate [RHEA:21968]
  3-dehydroquinate = 3-dehydroshikimate + H2O [RHEA:21096]
  shikimate + NADP(+) = 3-dehydroshikimate + NADPH + H(+) [RHEA:17737]
  shikimate + ATP = 3-phosphoshikimate + ADP + H(+) [RHEA:13121]
Step 7 of 7: chorismate synthase (EC 4.2.3.5). Genes: CERSUDRAFT_109982 (M2QWB5)
  5-O-(1-carboxyvinyl)-3-phosphoshikimate = chorismate + phosphate [RHEA:21020]
